N(7)-methylguanine-tRNA biosynthesis in Oryza rufipogon

Class: tRNA modification. Proteins placed by automatic annotation (unreviewed entries).

Member: tRNA (guanine(46)-N(7))-methyltransferase (EC 2.1.1.33). Genes: ORUFI06G08980 (A0A0E0PVK0)
  guanosine(46) in tRNA + S-adenosyl-L-methionine = N(7)-methylguanosine(46) in tRNA + S-adenosyl-L-homocysteine [RHEA:42708]
